S-adenosyl-L-methionine biosynthesis in Bifidobacterium tibiigranuli

Class: Amino-acid biosynthesis. Proteins placed by automatic annotation (unreviewed entries).

Sub-pathway: S-adenosyl-L-methionine from L-methionine
Step 1 of 1: methionine adenosyltransferase (EC 2.5.1.6). Genes: metK (DDE84_09105, A0A5N6S2D4)
  L-methionine + ATP + H2O = S-adenosyl-L-methionine + phosphate + diphosphate [RHEA:21080]
